Pentose and glucuronate interconversion in Epibacterium ulvae

Class: Carbohydrate metabolism. Proteins placed by automatic annotation (unreviewed entries).

Member: glucuronate isomerase (EC 5.3.1.12). Genes: uxaC (SAMN04488118_107183, A0A1G5R230)
  D-glucuronate = D-fructuronate [RHEA:13049]
  aldehydo-D-galacturonate = keto-D-tagaturonate [RHEA:27702]
Member: mannonate dehydratase (EC 4.2.1.8). Genes: uxuA (SAMN04488118_11180, A0A1G5RC85)
  D-mannonate = 2-dehydro-3-deoxy-D-gluconate + H2O [RHEA:20097]
